CDP-diacylglycerol biosynthesis in Pseudonocardia thermophila

Class: Phospholipid metabolism. Proteins placed by automatic annotation (unreviewed entries).

Sub-pathway: CDP-diacylglycerol from sn-glycerol 3-phosphate
Step 3 of 3: phosphatidate cytidylyltransferase (EC 2.7.7.41). Genes: SAMN05443637_12368 (A0A1M6ZDS0)
  a 1,2-diacyl-sn-glycero-3-phosphate + CTP + H(+) = a CDP-1,2-diacyl-sn-glycerol + diphosphate [RHEA:16229]
